# Enzyme classification > EC_1 oxidoreductases > EC_1 > 1 oxidoreductase acting on CH-OH group of donor

Organism: Arabidopsis thaliana
Source: MapMan bin assignment (Mercator4 X4, Ensembl Plants 39)

Genes assigned to this bin (80):
AT2G33630 AT4G20860 SAG13 AT5G44440 AT1G26380 HAOX1 HAOX2 AT1G01980 AT1G30720 AT1G79870 AKR4C10 AT1G60750 AT1G26410 D2HGDH cICDH AT1G60690 AT1G26390 AT2G29370 AT2G30670 AT1G26420 AT1G71180 AT1G30740 AT1G34575 CAD2 AT1G30760
AT2G29320 AT4G20830 ICDH AT3G59710 AT1G59950 ATB2 AT5G44390 HPR3 TRI CAD9 AT1G60680 AT4G20840 AT2G29360 AT1G01800 FLDH AT5G44400 AT1G11770 AKR4C11 AT5G01670 AT1G60730 CAD3 AT1G18270 MEE23 AT1G30710 AT2G29150
AT1G26400 AT1G30700 AT1G59960 AT2G29310 ELI3-1 AT2G45630 AT5G51030 AT1G07440 AKR4C8 AT5G44380 AT5G44360 GOX3 CAD6 AT1G71170 IDH-IV AT4G20820 AT2G29290 AT5G61830 AT4G20800 AT1G10810 GLY1 SDR1 AT5G44410 SDR2 AT1G07450
AT2G29340 AT2G29300 AT1G30730 AT2G34810 ChlAKR

Identifier: 50.1.1
Parent bin: Enzyme classification > EC_1 oxidoreductases
